Glycerophospholipid metabolism in unclassified Ruminococcus (metagenomic species pangenome msp_2211)
Subsystem of Gut microbiome atlas model msp_2211, a genome-scale metabolic model of unclassified Ruminococcus (metagenomic species pangenome msp_2211). It holds 6 reactions.
The model file names no subsystems; reactions are grouped by the subsystem or pathway that their identifiers have in BiGG, VMH, KEGG or MetaCyc, so a group may be only a fragment of its pathway.

1. sn-Glycerol-3-phosphate:NAD+ 2-oxidoreductase (rxn00611), EC 1.1.1.8, 1.1.1.94, 1.1.1.261
   NADH + H+ + Glycerone-phosphate → NAD + Glycerol-3-phosphate  (cytosol)

2. CDPdiacylglycerol:sn-glycerol-3-phosphate 3-phosphatidyltransferase (rxn06045), EC 2.7.8.5
   Glycerol-3-phosphate + CDP-diacylglycerol → CMP + Phosphatidylglycerophosphate  (cytosol)

3. sn-Glycero-3-phosphocholine glycerophosphohydrolase (rxn00758), EC 3.1.4.2, 3.1.4.46
   H2O + Glycerophosphocholine → Glycerol-3-phosphate + Choline  (cytosol)

4. sn-Glycero-3-phosphoethanolamine glycerophosphohydrolase (rxn01073), EC 3.1.4.2, 3.1.4.46
   H2O + Glycerophosphoethanolamine → Glycerol-3-phosphate + Aminoethanol  (cytosol)

5. rxn06081, EC 2.7.8.-
   CDP-diacylglycerol + Phosphatidylglycerol → CMP + Cardiolipin  (cytosol)

6. cardiolipin synthase (rxn07267), EC 2.7.8.-
   2 Phosphatidylglycerol ⇌ Glycerol + Cardiolipin  (cytosol)